octanoyl-[acyl-carrier protein] biosynthesis (mitochondria, yeast)

Organism: Panicum hallii
Source: PhalliiCyc enzyme list, placed on PMN pathways by enzyme name (computationally predicted pathway/genome database)

Identifier: PWY-7388
Synonyms: octanoyl-ACP biosynthesis (mitochondria, yeast)
Pathway class: Fatty Acid Biosynthesis
Evidence in the reference record: computational

Steps:
1. ATP + acetyl-CoA + hydrogen carbonate => ADP + phosphate + malonyl-CoA + H+ (EC 6.4.1.2; ACETYL-COA-CARBOXYLTRANSFER-RXN)
   enzyme: acetyl-CoA carboxylase, encoded by Pahal.4G102000, Pahal.7G048600, Pahal.9G258600
2. malonyl-CoA + a soluble [acyl-carrier protein] => coenzyme A + a malonyl-[acp] (EC 2.3.1.39; MALONYL-COA-ACP-TRANSACYL-RXN)
   enzyme: [acyl-carrier-protein] S-malonyltransferase, encoded by Pahal.9G499200, Pahal.4G223500
   follows step 8, 7, 3
3. an acetyl-[acp] + a malonyl-[acp] + H+ => a soluble [acyl-carrier protein] + an acetoacetyl-[acp] + CO2 (EC 2.3.1.41, 2.3.1.179; 3-OXOACYL-ACP-SYNTH-BASE-RXN)
   no enzyme is linked to this step in the database
4. an acetoacetyl-[acp] + NADPH + H+ => a (3R)-3-hydroxybutanoyl-[acp] + NADP+ (EC 1.1.1.100; RXN-9514)
   no enzyme is linked to this step in the database
5. a (3R)-3-hydroxybutanoyl-[acp] => H2O + a (2E)-but-2-enoyl-[acp] (EC 4.2.1.59; 4.2.1.58-RXN)
   no enzyme is linked to this step in the database
6. a (2E)-but-2-enoyl-[acp] + NADPH + H+ => a butanoyl-[acp] + NADP+ (EC 1.3.1.39, 1.3.1.10; RXN-9515)
   no enzyme is linked to this step in the database
7. a butanoyl-[acp] + a malonyl-[acp] + H+ => a 3-oxohexanoyl-[acp] + CO2 + a soluble [acyl-carrier protein] (EC 2.3.1.179, 2.3.1.41; RXN-9516)
   no enzyme is linked to this step in the database
   follows step 2
8. a 3-oxohexanoyl-[acp] + 2 NADPH + 3 H+ + a malonyl-[acp] => a 3-oxooctanoyl-[acp] + 2 NADP+ + H2O + CO2 + a soluble [acyl-carrier protein] (RXN-14972)
   no enzyme is linked to this step in the database
   follows step 2
9. a 3-oxooctanoyl-[acp] + 2 NADPH + 2 H+ => an octanoyl-[acp] + 2 NADP+ + H2O (RXN-14973)
   no enzyme is linked to this step in the database

Genes (5): Pahal.4G102000, Pahal.7G048600, Pahal.9G258600, Pahal.9G499200, Pahal.4G223500
